Organism: Anopheles stephensi. Proteins placed by automatic annotation (unreviewed entries).

Sub-pathway: L-cysteine from L-homocysteine and L-serine
Step 1 of 2: cystathionine beta-synthase (EC 4.2.1.22). Genes: ASTEI10824 (A0A182YQT8)
  L-homocysteine + L-serine = L,L-cystathionine + H2O [RHEA:10112]

Not placed at a step:
Other members. Genes: ASTEI05672 (A0A182YB36)

Pathway: L-cysteine biosynthesis (amino-acid biosynthesis) in Anopheles stephensi.
